# Histidine metabolism - Candidatus Contubernalis alkaliaceticus
KEGG pathway calk00340
Organism: Candidatus Contubernalis alkaliaceticus (Prokaryotes > Bacteria > other Bacillota > Contubernalis)
The steps and any description are KEGG's general ones. This genome's genes are matched to them by orthology.
Class: Metabolism > Amino acid metabolism

## Histidine biosynthesis, PRPP => histidine (module M00026, complete in this genome)
Step 1: 5-Phospho-alpha-D-ribose 1-diphosphate <=> 1-(5-Phospho-D-ribosyl)-ATP. 1-(5-Phospho-D-ribosyl)-ATP + Diphosphate <=> ATP + 5-Phospho-alpha-D-ribose 1-diphosphate (R01071, EC 2.4.2.17). Catalysed by ATP phosphoribosyltransferase: HUE98_13215.
Step 2: 1-(5-Phospho-D-ribosyl)-ATP => Phosphoribosyl-AMP. 1-(5-Phospho-D-ribosyl)-ATP + H2O <=> Phosphoribosyl-AMP + Diphosphate (R04035, EC 3.6.1.31). Catalysed by phosphoribosyl-AMP cyclohydrolase / phosphoribosyl-ATP pyrophosphohydrolase: hisI (HUE98_12815).
Step 3: Phosphoribosyl-AMP => 5-(5-Phospho-D-ribosylaminoformimino)-1-(5-phosphoribosyl)-imidazole-4-carboxamide. Phosphoribosyl-AMP + H2O <=> 5-(5-Phospho-D-ribosylaminoformimino)-1-(5-phosphoribosyl)-imidazole-4-carboxamide (R04037, EC 3.5.4.19). Catalysed by phosphoribosyl-AMP cyclohydrolase / phosphoribosyl-ATP pyrophosphohydrolase: hisI.
Step 4: 5-(5-Phospho-D-ribosylaminoformimino)-1-(5-phosphoribosyl)-imidazole-4-carboxamide <=> N-(5'-Phospho-D-1'-ribulosylformimino)-5-amino-1-(5''-phospho-D-ribosyl)-4-imidazolecarboxamide (R04640, EC 5.3.1.16). Catalysed by phosphoribosylformimino-5-aminoimidazole carboxamide ribotide isomerase: hisA (HUE98_12825).
Step 5: N-(5'-Phospho-D-1'-ribulosylformimino)-5-amino-1-(5''-phospho-D-ribosyl)-4-imidazolecarboxamide => D-erythro-1-(Imidazol-4-yl)glycerol 3-phosphate. N-(5'-Phospho-D-1'-ribulosylformimino)-5-amino-1-(5''-phospho-D-ribosyl)-4-imidazolecarboxamide + L-Glutamine <=> D-erythro-1-(Imidazol-4-yl)glycerol 3-phosphate + 1-(5'-Phosphoribosyl)-5-amino-4-imidazolecarboxamide + L-Glutamate (R04558, EC 4.3.2.10). Catalysed by imidazole glycerol-phosphate synthase subunit HisF: hisF (HUE98_12820); imidazole glycerol-phosphate synthase subunit HisH: hisH (HUE98_12830).
Step 6: D-erythro-1-(Imidazol-4-yl)glycerol 3-phosphate => 3-(Imidazol-4-yl)-2-oxopropyl phosphate. D-erythro-1-(Imidazol-4-yl)glycerol 3-phosphate <=> 3-(Imidazol-4-yl)-2-oxopropyl phosphate + H2O (R03457, EC 4.2.1.19). Catalysed by imidazoleglycerol-phosphate dehydratase: hisB (HUE98_12835).
Step 7: 3-(Imidazol-4-yl)-2-oxopropyl phosphate <=> L-Histidinol phosphate. L-Histidinol phosphate + 2-Oxoglutarate <=> 3-(Imidazol-4-yl)-2-oxopropyl phosphate + L-Glutamate (R03243, EC 2.6.1.9). Catalysed by histidinol-phosphate aminotransferase: HUE98_04665.
Step 8: L-Histidinol phosphate => L-Histidinol. L-Histidinol phosphate + H2O <=> L-Histidinol + Orthophosphate (R03013, EC 3.1.3.15). Catalysed by histidinol-phosphatase (PHP family): HUE98_12810.
Step 9: L-Histidinol => L-Histidinal. L-Histidinol + NAD+ <=> L-Histidinal + NADH + H+ (R03012, EC 1.1.1.23). Catalysed by histidinol dehydrogenase: hisD (HUE98_12840).
Step 10: L-Histidinal => L-Histidine. L-Histidinal + H2O + NAD+ <=> L-Histidine + NADH + H+ (R01163, EC 1.1.1.23). Catalysed by histidinol dehydrogenase: hisD.

## Modules complete in this genome
Histidine biosynthesis, PRPP => histidine (M00026)
